L-histidine biosynthesis in Hymenobacter gummosus

Class: Amino-acid biosynthesis. Proteins placed by automatic annotation (unreviewed entries).

Sub-pathway: L-histidine from 5-phospho-alpha-D-ribose 1-diphosphate
Step 1 of 9: ATP phosphoribosyltransferase (EC 2.4.2.17). Genes: hisG (EJV47_24765, A0A3S0H2M0)
  1-(5-phospho-beta-D-ribosyl)-ATP + diphosphate = 5-phospho-alpha-D-ribose 1-diphosphate + ATP [RHEA:18473]
Step 3 of 9: phosphoribosyl-AMP cyclohydrolase (EC 3.5.4.19); phosphoribosyl-ATP diphosphatase (EC 3.6.1.31). Genes: hisI (EJV47_24730, A0A431TWC1)
  1-(5-phospho-beta-D-ribosyl)-5'-AMP + H2O = 1-(5-phospho-beta-D-ribosyl)-5-[(5-phospho-beta-D-ribosylamino)methylideneamino]imidazole-4-carboxamide [RHEA:20049]
  1-(5-phospho-beta-D-ribosyl)-ATP + H2O = 1-(5-phospho-beta-D-ribosyl)-5'-AMP + diphosphate + H(+) [RHEA:22828]
Step 4 of 9: 1-(5-phosphoribosyl)-5-[(5-phosphoribosylamino)methylideneamino]imidazole-4-carboxamide isomerase (EC 5.3.1.16). Genes: hisA (EJV47_24740, A0A431TWC4)
  1-(5-phospho-beta-D-ribosyl)-5-[(5-phospho-beta-D-ribosylamino)methylideneamino]imidazole-4-carboxamide = 5-[(5-phospho-1-deoxy-D-ribulos-1-ylimino)methylamino]-1-(5-phospho-beta-D-ribosyl)imidazole-4-carboxamide [RHEA:15469]
Step 5 of 9: imidazole glycerol-phosphate synthase (EC 4.3.2.10). Genes: hisF (EJV47_24735, A0A431TW61)
  5-[(5-phospho-1-deoxy-D-ribulos-1-ylimino)methylamino]-1-(5-phospho-beta-D-ribosyl)imidazole-4-carboxamide + L-glutamine = D-erythro-1-(imidazol-4-yl)glycerol 3-phosphate + 5-amino-1-(5-phospho-beta-D-ribosyl)imidazole-4-carboxamide + L-glutamate + H(+) [RHEA:24793]
Step 5 of 9: imidazole glycerol-phosphate synthase (EC 4.3.2.10); glutaminase (EC 3.5.1.2). Genes: hisH (EJV47_24745, A0A3S0H5R1)
  5-[(5-phospho-1-deoxy-D-ribulos-1-ylimino)methylamino]-1-(5-phospho-beta-D-ribosyl)imidazole-4-carboxamide + L-glutamine = D-erythro-1-(imidazol-4-yl)glycerol 3-phosphate + 5-amino-1-(5-phospho-beta-D-ribosyl)imidazole-4-carboxamide + L-glutamate + H(+) [RHEA:24793]
  L-glutamine + H2O = L-glutamate + NH4(+) [RHEA:15889]
Step 6 of 9: imidazoleglycerol-phosphate dehydratase (EC 4.2.1.19); histidinol-phosphatase (EC 3.1.3.15). Genes: hisB (EJV47_24750, A0A3S0K1I2)
  D-erythro-1-(imidazol-4-yl)glycerol 3-phosphate = 3-(imidazol-4-yl)-2-oxopropyl phosphate + H2O [RHEA:11040]
  L-histidinol phosphate + H2O = L-histidinol + phosphate [RHEA:14465]
Step 7 of 9: histidinol-phosphate transaminase (EC 2.6.1.9). Genes: hisC (EJV47_24755, A0A431TWJ8)
  L-histidinol phosphate + 2-oxoglutarate = 3-(imidazol-4-yl)-2-oxopropyl phosphate + L-glutamate [RHEA:23744]
Step 9 of 9: histidinol dehydrogenase (EC 1.1.1.23). Genes: hisD (EJV47_24760, A0A3S0IJK9)
  L-histidinol + 2 NAD(+) + H2O = L-histidine + 2 NADH + 3 H(+) [RHEA:20641]
